Carbohydrate-active enzymes of one genome, by CAZy family (locus or protein name [GenBank protein]).
Glycoside Hydrolases (GH) in 54 proteins; GlycosylTransferases (GT) in 49 proteins; Carbohydrate Esterases (CE) in 4 proteins; Carbohydrate-Binding Modules (CBM) in 6 proteins

GH1
  A8L58_03460 [AOZ45925.1]
  A8L58_09960 [AOZ46954.1]
  A8L58_14985 [AOZ47766.1]
GH2
  A8L58_11795 [AOZ47249.1]
  A8L58_12870 [AOZ47416.1]
  A8L58_07420 [AOZ48237.1]
GH3
  A8L58_01540 [AOZ45612.1]
  A8L58_02920 [AOZ45833.1]
  A8L58_04220 [AOZ48134.1]
  A8L58_10330 [AOZ47014.1]
GH4
  A8L58_14945 [AOZ47761.1]
GH5
  A8L58_09955 [AOZ46953.1]
  A8L58_10040 [AOZ48331.1]
GH13
  A8L58_10300 [AOZ47009.1]
  A8L58_14225 [AOZ48456.1]
  A8L58_10395 [AOZ47026.1]
  A8L58_03315 [AOZ48112.1]
  A8L58_02100 [AOZ48078.1]
  A8L58_00495 [AOZ48034.1]
GH20
  A8L58_10985 [AOZ47125.1]
GH25
  A8L58_10315 [AOZ47011.1]
GH26
  A8L58_04330 [AOZ46071.1]
GH29
  A8L58_10990 [AOZ47126.1]
GH31
  A8L58_10325 [AOZ47013.1]
GH32
  A8L58_10230 [AOZ46996.1]
  A8L58_10855 [AOZ47103.1]
GH35
  A8L58_13925 [AOZ47591.1]
  A8L58_14325 [AOZ47655.1]
GH36
  A8L58_10435 [AOZ47032.1]
  A8L58_12990 [AOZ47436.1]
  A8L58_14885 [AOZ47751.1]
GH38
  A8L58_10035 [AOZ46965.1]
GH43
  A8L58_11200 [AOZ47160.1]
GH51
  A8L58_05440 [AOZ46252.1]
GH65
  A8L58_03295 [AOZ48110.1]
  A8L58_10150 [AOZ48334.1]
GH77
  A8L58_06605 [AOZ46425.1]
GH78
  A8L58_14120 [AOZ47625.1]
GH81
  A8L58_04170 [AOZ46044.1]
GH93
  A8L58_12950 [AOZ47429.1]
GH114
  A8L58_16315 [AOZ48516.1]
GH116
  A8L58_09520 (fragment) [AOZ46896.1]
GH127
  A8L58_05415 [AOZ46248.1]
  A8L58_10440 [AOZ47033.1]
GH172
  A8L58_09495 [AOZ46891.1]
GH183
  A8L58_09500 [AOZ46892.1]
GH184
  A8L58_01700 [AOZ45639.1]
  A8L58_00720 [AOZ48039.1]
GHnc
  A8L58_04845 [AOZ46157.1]
  A8L58_15775 [AOZ47896.1]
GT1
  A8L58_07980 (fragment) [AOZ46651.1]
GT2
  A8L58_06655 [AOZ46433.1]
  A8L58_04120 [AOZ46035.1]
  A8L58_05550 [AOZ46269.1]
  A8L58_04180 [AOZ46046.1]
  A8L58_12170 [AOZ47311.1]
  A8L58_15160 [AOZ48485.1]
  A8L58_15135 [AOZ47789.1]
  A8L58_13790 [AOZ47569.1]
  A8L58_15145 [AOZ47791.1]
  A8L58_13760 [AOZ47564.1]
  A8L58_06680 [AOZ48214.1]
GT2+GT4
  A8L58_13775 [AOZ47567.1]
GT4
  A8L58_03125 [AOZ45865.1]
  A8L58_03140 [AOZ45868.1]
  A8L58_00935 [AOZ45509.1]
  A8L58_03130 [AOZ45866.1]
  A8L58_00750 [AOZ45479.1]
  A8L58_09605 [AOZ46908.1]
  A8L58_15140 [AOZ47790.1]
  A8L58_13575 [AOZ48437.1]
  A8L58_15150 [AOZ47792.1]
  A8L58_13800 [AOZ47570.1]
  A8L58_07135 [AOZ46509.1]
  A8L58_07255 [AOZ46532.1]
  A8L58_14165 [AOZ47632.1]
  A8L58_12380 [AOZ47341.1]
  A8L58_13445 [AOZ47509.1]
  A8L58_13480 [AOZ47516.1]
  A8L58_13565 [AOZ47532.1]
  A8L58_04300 [AOZ48138.1]
  A8L58_13625 [AOZ47541.1]
  A8L58_13795 [AOZ48445.1]
  A8L58_09610 [AOZ46909.1]
  A8L58_14135 [AOZ47627.1]
  A8L58_13450 [AOZ47510.1]
  A8L58_14170 [AOZ47633.1]
  A8L58_12375 [AOZ47340.1]
GT20
  A8L58_05190 [AOZ46217.1]
GT28
  A8L58_01330 [AOZ45575.1]
GT35
  A8L58_03320 [AOZ45900.1]
GT39
  A8L58_16440 [AOZ48003.1]
GT51
  A8L58_12390 [AOZ48407.1]
  A8L58_09085 [AOZ46824.1]
GT119
  A8L58_01325 [AOZ48058.1]
  A8L58_14080 [AOZ47618.1]
GTnc
  A8L58_03085 [AOZ45858.1]
  A8L58_13455 [AOZ47511.1]
CE4
  A8L58_04350 [AOZ46074.1]
  A8L58_14385 [AOZ48464.1]
CE7
  A8L58_08785 [AOZ46777.1]
CE9
  A8L58_16090 [AOZ47953.1]
CBM5+CBM5
  A8L58_10290 [AOZ47007.1]
CBM48+GH13
  A8L58_03325 [AOZ45901.1]
  A8L58_03305 [AOZ45899.1]
  A8L58_09830 [AOZ46939.1]
  A8L58_14195 [AOZ47638.1]
CBM50+CBM50
  A8L58_12050 [AOZ47290.1]

Together, these records describe Acidipropionibacterium acidipropionici F3E8.